Organism: Niallia taxi. Proteins placed by automatic annotation (unreviewed entries).

Member: 6-carboxytetrahydropterin synthase (EC 4.1.2.50). Genes: queD (EM808_22235, A0A3S2X610)
  7,8-dihydroneopterin 3'-triphosphate + H2O = 6-carboxy-5,6,7,8-tetrahydropterin + triphosphate + acetaldehyde + 2 H(+) [RHEA:27966]
Member: 7-carboxy-7-deazaguanine synthase (EC 4.3.99.3). Genes: queE (EM808_22240, A0A3S2UUA6)
  6-carboxy-5,6,7,8-tetrahydropterin + H(+) = 7-carboxy-7-carbaguanine + NH4(+) [RHEA:27974]
Member: 7-cyano-7-deazaguanine synthase (EC 6.3.4.20). Genes: queC (EM808_22230, A0A3S2TRP1)
  7-carboxy-7-carbaguanine + NH4(+) + 2 ATP = 7-cyano-7-carbaguanine + 2 AMP + 2 diphosphate + 2 H(+) [RHEA:27982]

Pathway: 7-cyano-7-deazaguanine biosynthesis (purine metabolism) in Niallia taxi.
